Organism: Pisum sativum
Source: MapMan bin assignment (PLAZA 5.0)

Genes assigned to this bin (1):
- Psat0s3525g0040

MapMan bin: Vesicle trafficking > Golgi-ER retrograde trafficking > vesicle tethering > COG tethering complex > component COG4
Identifier: 22.2.3.1.4
Parent bin: Vesicle trafficking > Golgi-ER retrograde trafficking > vesicle tethering > COG tethering complex
